EMBL GEMs Croceicoccus naphthovorans PQ 2: Fatty acid activation
Organism: Croceicoccus naphthovorans PQ 2
5 reactions and 4 genes.
The model file names no subsystems; reactions are grouped by the subsystem or pathway that their identifiers have in BiGG, VMH, KEGG or MetaCyc, so a group may be only a fragment of its pathway.

1. Fatty acid  CoA ligase  hexadecanoate, EC 6.2.1.3
   ATP + CoA + Hexadecanoate (n-C16:0) => AMP + Palmitoyl-CoA (n-C16:0CoA) + Diphosphate  (cytosol)
   Genes: WP_047820158.1 or WP_047820235.1 or WP_082134980.1 or WP_082134984.1

2. Fatty acid  CoA ligase  hexadecenoate
   ATP + CoA + Hexadecenoate (n-C16:1) => AMP + Hexadecenoyl-CoA (n-C16:1CoA) + Diphosphate  (cytosol)
   Genes: WP_047820158.1 or WP_047820235.1 or WP_082134984.1

3. Fatty acid  CoA ligase  octadecanoate, EC 6.2.1.3
   ATP + CoA + Octadecanoate (n-C18:0) => AMP + Diphosphate + Stearoyl-CoA (n-C18:0CoA)  (cytosol)
   Genes: WP_047820235.1

4. Fatty acid  CoA ligase  octadecenoate
   ATP + CoA + Octadecenoate (n-C18:1) => AMP + Octadecenoyl-CoA (n-C18:1CoA) + Diphosphate  (cytosol)
   Genes: WP_047820158.1 or WP_047820235.1 or WP_082134984.1

5. Fatty-acid--CoA ligase (octanoate), EC 6.2.1.3
   ATP + CoA + Octanoate (n-C8:0) => AMP + Octanoyl-CoA (n-C8:0CoA) + Diphosphate  (cytosol)
   Genes: WP_047820235.1

Genes: WP_047820158.1, WP_047820235.1, WP_082134980.1, WP_082134984.1